Reactions with no subsystem in Dialister micraerophilus DSM 19965
Subsystem of AGORA2 Dialister micraerophilus DSM 19965, a genome-scale metabolic model of Dialister micraerophilus DSM 19965, version 2.01. It holds 2 reactions.

- ADP [cytosol] + 4 H+ [periplasm] + phosphate [cytosol] -> ATP [cytosol] + H2O [cytosol] + 3 H+ [cytosol]. ATP synthase (four protons for one ATP), periplasmatic, no gene assigned.
- 0.0030965 10-Formyltetrahydrofolate + 0.0030965 2-Demethylmenaquinone 8 + 0.0030965 5-Methyltetrahydrofolate + 0.0030965 acyl carrier protein + 0.025011 Peptidoglycan polymer (n subunits) + 0.0030965 Adenosylcobalamin + 0.42793 L-alanine + 0.0030965 S-Adenosyl-L-methionine + 0.2467 L-arginine + 0.20083 L-asparagine + 0.20083 L-aspartate + 40.1102 ATP + 0.0030965 calcium(2+) + 0.0030965 Chloride + 0.010648 cardiolipin (tetraoctadecanoyl, n-C18:0) + 0.010648 cardiolipin (14-methyl-hexadecanoyl, anteiso-C17) + 0.010648 cardiolipin (15-methyl-hexadecanoyl, iso-C17) + 0.0030965 CoA + 0.0030965 Co2+ + 0.025011 core oligosaccharide lipid A + 0.084104 CTP + 0.0030965 Cu2+ + 0.076147 L-cysteine + 0.020317 dATP + 0.011729 dCTP + 0.011729 dGTP + DNA replication + 0.02504 dTDP-L-rhamnose + 0.020317 dTTP + 0.0030965 FAD + 0.0030965 Fe2+ + 0.0030965 Fe3+ + 0.21909 L-glutamine + 0.21909 L-glutamate + 0.50987 Glycine + 0.0030965 Reduced glutathione + 0.13541 GTP + 35.5403 H2O + 0.079264 L-histidine + 0.2418 L-isoleucine + 0.0030965 potassium + 0.02504 KDO(2)-lipid IV(A) with laurate + 0.37539 L-leucine + 0.28544 L-lysine + 0.1278 L-methionine + 0.0030965 magnesium + 0.0030965 Mn2+ + 0.0030965 Menaquinone 8 + 0.0030965 NAD+ + 0.0030965 NADP+ + 0.010648 phosphatidylethanolamine (dioctadecanoyl, n-C18:0) + 0.010648 Phosphatidylethanolamine (14-methyl-hexadecanoyl, anteiso-C17) + 0.010648 Phosphatidylethanolamine (15-methyl-hexadecanoyl, iso-C17) + 0.010648 Phosphatidylglycerol (dioctadecanoyl, n-C18:0) + 0.010648 Phosphatidylglycerol (14-methyl-hexadecanoyl, anteiso-C17) + 0.010648 Phosphatidylglycerol (15-methyl-hexadecanoyl, iso-C17) + 0.15452 L-phenylalanine + 0.0030965 Protoheme + 0.18435 L-proline + Protein biosynthesis + 0.0030965 Putrescine + 0.0030965 Pyridoxal 5-phosphate + 0.0030965 Ubiquinone-8 + 0.0030965 Riboflavin + RNA transcription + 0.17946 L-serine + 0.0030965 Siroheme + 0.0030965 sulfate + 0.0030965 Spermidine + 0.0030965 5,6,7,8-Tetrahydrofolate + 0.0030965 Thiamine diphosphate + 0.21107 L-threonine + 0.047202 L-tryptophan + 0.12068 L-tyrosine + 0.025011 Undecaprenyl diphosphate + 0.090832 UTP + 0.35223 L-valine + 0.0030965 Zinc -> 0.025011 Peptidoglycan polymer (n-1 subunits) + 40 ADP + 0.0030965 apoprotein + Produced biomass + 0.0030965 Cobinamide + 0.0030965 5,6-Dimethylbenzimidazole + 40 H+ + 39.9969 phosphate + 0.48461 Diphosphate in the cytosol. bio1, no gene assigned.